Organism: Modestobacter roseus. Proteins placed by automatic annotation (unreviewed entries).

Sub-pathway: 2-oxobutanoate from L-threonine
Step 1 of 1: threonine ammonia-lyase (EC 4.3.1.19). Genes: ilvA (JD78_03269, A0A562IVZ8)
  L-threonine = 2-oxobutanoate + NH4(+) [RHEA:22108]

Sub-pathway: 2-oxobutanoate from pyruvate
Step 1 of 3: (R)-citramalate synthase (EC 2.3.3.21). Genes: JD78_02485 (A0A562IT86)
  pyruvate + acetyl-CoA + H2O = (3R)-citramalate + CoA + H(+) [RHEA:19045]

Sub-pathway: L-isoleucine from 2-oxobutanoate
Step 1 of 4: acetolactate synthase (EC 2.2.1.6). Genes: JD78_02493 (A0A562ISH7), JD78_02492 (A0A562ISZ6)
  2 pyruvate + H(+) = (2S)-2-acetolactate + CO2 [RHEA:25249]
Step 2 of 4: ketol-acid reductoisomerase (NADP(+)) (EC 1.1.1.86); ketol-acid reductoisomerase [NAD(P)(+)] (EC 1.1.1.383). Genes: ilvC (JD78_02491, A0A562ISE6)
  (2R)-2,3-dihydroxy-3-methylbutanoate + NADP(+) = (2S)-2-acetolactate + NADPH + H(+) [RHEA:22068]
  (2R,3R)-2,3-dihydroxy-3-methylpentanoate + NADP(+) = (S)-2-ethyl-2-hydroxy-3-oxobutanoate + NADPH + H(+) [RHEA:13493]
Step 3 of 4: dihydroxy-acid dehydratase (EC 4.2.1.9). Genes: ilvD (JD78_02496, A0A562ITT9)
  (2R)-2,3-dihydroxy-3-methylbutanoate = 3-methyl-2-oxobutanoate + H2O [RHEA:24809]
  (2R,3R)-2,3-dihydroxy-3-methylpentanoate = (S)-3-methyl-2-oxopentanoate + H2O [RHEA:27694]
Step 4 of 4: branched-chain-amino-acid transaminase (EC 2.6.1.42). Genes: JD78_02363 (A0A562ITE8)
  L-isoleucine + 2-oxoglutarate = (S)-3-methyl-2-oxopentanoate + L-glutamate [RHEA:24801]
  L-valine + 2-oxoglutarate = 3-methyl-2-oxobutanoate + L-glutamate [RHEA:24813]
  L-leucine + 2-oxoglutarate = 4-methyl-2-oxopentanoate + L-glutamate [RHEA:18321]

Pathway: L-isoleucine biosynthesis (amino-acid biosynthesis) in Modestobacter roseus.
